Organism: Botryotinia narcissicola. Proteins placed by automatic annotation (unreviewed entries).

Sub-pathway: L-alpha-aminoadipate from 2-oxoglutarate
Step 1 of 5: homocitrate synthase (EC 2.3.3.14). Genes: BOTNAR_0165g00070 (A0A4Z1IRH2)
  acetyl-CoA + 2-oxoglutarate + H2O = (2R)-homocitrate + CoA + H(+) [RHEA:12929]
Step 3 of 5: homoaconitate hydratase (EC 4.2.1.36). Genes: BOTNAR_0059g00270 (A0A4Z1IYT2)
  (2R,3S)-homoisocitrate = cis-homoaconitate + H2O [RHEA:15485]

Sub-pathway: L-lysine from L-alpha-aminoadipate (fungal route)
Step 1 of 3: L-aminoadipate-semialdehyde dehydrogenase (EC 1.2.1.31); L-2-aminoadipate reductase (EC 1.2.1.95). Genes: BOTNAR_0187g00110 (A0A4Z1IBW2)
  (S)-2-amino-6-oxohexanoate + NAD(+) + H2O = L-2-aminoadipate + NADH + 2 H(+) [RHEA:12308]
  (S)-2-amino-6-oxohexanoate + NADP(+) + H2O = L-2-aminoadipate + NADPH + 2 H(+) [RHEA:12304]
  (S)-2-amino-6-oxohexanoate + AMP + diphosphate + NADP(+) = L-2-aminoadipate + NADPH + ATP + H(+) [RHEA:46936]
Step 3 of 3: saccharopine dehydrogenase (NAD(+), L-lysine-forming) (EC 1.5.1.7). Genes: BOTNAR_0020g00470 (A0A4Z1JHQ7)
  L-saccharopine + NAD(+) + H2O = L-lysine + 2-oxoglutarate + NADH + H(+) [RHEA:12440]

Pathway: L-lysine biosynthesis via AAA pathway (amino-acid biosynthesis) in Botryotinia narcissicola.
